Organism: Trochodendron aralioides
Source: MapMan bin assignment (PLAZA 5.0)

Genes assigned to this bin (1):
- TAR371G0473

MapMan bin: Cellular respiration > oxidative phosphorylation > cytochrome c > CCM cytochrome c maturation system (system I) > CcmABC complex > integral membrane component CcmB
Identifier: 2.4.4.2.1.2
Parent bin: Cellular respiration > oxidative phosphorylation > cytochrome c > CCM cytochrome c maturation system (system I) > CcmABC complex
